Pathway: Nicotinate and nicotinamide metabolism - Paremcibacter congregatus
KEGG pathway ecog00760
Organism: Paremcibacter congregatus (Prokaryotes > Bacteria > Alphaproteobacteria > Paremcibacter)
Projected from a reference pathway through KEGG orthologs, so not all of it need apply to this organism.
Class: Metabolism > Metabolism of cofactors and vitamins

[NAD biosynthesis, aspartate => quinolinate => NAD (module M00115, complete in this genome)]
Step 1: L-Aspartate => Iminoaspartate. L-Aspartate + Oxygen <=> Iminoaspartate + Hydrogen peroxide (R00481, EC 1.4.3.16). Catalysed by L-aspartate oxidase: nadB (FIV45_00125).
Step 2: Iminoaspartate => Quinolinate. Quinolinate + 2 H2O + Orthophosphate <=> Iminoaspartate + Glycerone phosphate (R04292, EC 2.5.1.72). Catalysed by quinolinate synthase: nadA (FIV45_05855).
Step 3: Quinolinate => Nicotinate D-ribonucleotide. Nicotinate D-ribonucleotide + Diphosphate + CO2 <=> Quinolinate + 5-Phospho-alpha-D-ribose 1-diphosphate (R03348, EC 2.4.2.19). Catalysed by nicotinate-nucleotide pyrophosphorylase (carboxylating): nadC (FIV45_05850).
Step 4: Nicotinate D-ribonucleotide <=> Deamino-NAD+. ATP + Nicotinate D-ribonucleotide <=> Diphosphate + Deamino-NAD+ (R03005, EC 2.7.7.18). Catalysed by nicotinate-nucleotide adenylyltransferase: FIV45_15650.
Step 5: Deamino-NAD+ => NAD+. ATP + Deamino-NAD+ + Ammonia <=> AMP + Diphosphate + NAD+ (R00189, EC 6.3.1.5). Catalysed by NAD+ synthase: FIV45_07020.

[Further reactions]
* Succinate semialdehyde => Succinate. Succinate semialdehyde + NAD+ + H2O <=> Succinate + NADH + H+ (R00713, EC 1.2.1.16). Catalysed by succinate-semialdehyde dehydrogenase / glutarate-semialdehyde dehydrogenase: FIV45_03530, FIV45_11510.
* Succinate semialdehyde => Succinate. Succinate semialdehyde + NADP+ + H2O <=> Succinate + NADPH + H+ (R00714, EC 1.2.1.16, 1.2.1.79). Catalysed by succinate-semialdehyde dehydrogenase / glutarate-semialdehyde dehydrogenase: FIV45_03530, FIV45_11510.
* Nicotinate D-ribonucleotide => Nicotinate D-ribonucleoside. Nicotinate D-ribonucleotide + H2O <=> Nicotinate D-ribonucleoside + Orthophosphate (R03346, EC 3.1.3.5). Catalysed by 5'/3'-nucleotidase: surE (FIV45_08845).
* Nicotinate D-ribonucleoside <=> Nicotinate. Nicotinate D-ribonucleoside + Orthophosphate <=> Nicotinate + alpha-D-Ribose 1-phosphate + H+ (R02295, EC 2.4.2.1). Catalysed by purine-nucleoside phosphorylase: FIV45_04105, FIV45_10520.
* Deamino-NAD+ => Nicotinate D-ribonucleotide. Deamino-NAD+ + H2O <=> AMP + Nicotinate D-ribonucleotide (R03004, EC 3.6.1.22, 3.6.1.9). Catalysed by NAD+ diphosphatase: nudC (FIV45_03750); nucleoside triphosphate diphosphatase: mazG (FIV45_07475).
* NAD+ => Nicotinamide D-ribonucleotide. NAD+ + H2O <=> AMP + Nicotinamide D-ribonucleotide (R00103, EC 3.6.1.22, 3.6.1.9). Catalysed by NAD+ diphosphatase: nudC; nucleoside triphosphate diphosphatase: mazG.
* Nicotinamide D-ribonucleotide <=> NAD+. ATP + Nicotinamide D-ribonucleotide <=> Diphosphate + NAD+ (R00137, EC 2.7.7.18). Catalysed by nicotinate-nucleotide adenylyltransferase: FIV45_15650.
* NAD+ => NADP+. ATP + NAD+ <=> ADP + NADP+ (R00104, EC 2.7.1.23). Catalysed by NAD+ kinase: FIV45_09750.
* NAD+ <=> NADP+. NADPH + NAD+ + H+ <=> NADP+ + NADH + H+ (R13176, EC 7.1.1.1). Catalysed by proton-translocating NAD(P)+ transhydrogenase subunit alpha: FIV45_07560, FIV45_07565; proton-translocating NAD(P)+ transhydrogenase subunit beta: FIV45_07555.
* Nicotinamide D-ribonucleotide => Nicotinate D-ribonucleotide. Nicotinamide D-ribonucleotide + H2O <=> Nicotinate D-ribonucleotide + Ammonia (R02322, EC 3.5.1.42). Catalysed by nicotinamide-nucleotide amidase: FIV45_07410.
* Nicotinamide D-ribonucleotide => Nicotinamide-beta-riboside. Nicotinamide D-ribonucleotide + H2O <=> Nicotinamide-beta-riboside + Orthophosphate (R02323, EC 3.1.3.5). Catalysed by 5'/3'-nucleotidase: surE.
* Nicotinamide-beta-riboside <=> Nicotinamide. Nicotinamide-beta-riboside + Orthophosphate <=> Nicotinamide + alpha-D-Ribose 1-phosphate (R02294, EC 2.4.2.1). Catalysed by purine-nucleoside phosphorylase: FIV45_04105, FIV45_10520.

[Modules complete in this genome]
* NAD biosynthesis, aspartate => quinolinate => NAD (M00115)
